Protein glycosylation in Novosphingobium pentaromativorans US6-1

Class: Protein modification. Proteins placed by automatic annotation (unreviewed entries).

Other members. Genes: NSU_0426 (G6E7V5)
